A KEGG organism pathway
Organism: Daphnia carinata (Eukaryotes > Animals > other Arthropods > Crustaceans)
Projected from a reference pathway through KEGG orthologs, so not all of it need apply to this organism.
Only part of this genome's gene assignments is listed here.

Reactions
- 3-Oxopalmitoyl-CoA <=> Tetradecanoyl-CoA + Acetyl-CoA. Tetradecanoyl-CoA + Acetyl-CoA <=> CoA + 3-Oxopalmitoyl-CoA (R03991, EC 2.3.1.16). Catalysed by acetyl-CoA acyltransferase 2: yip2 (130696206).
- 3-Oxotetradecanoyl-CoA <=> Lauroyl-CoA + Acetyl-CoA. Lauroyl-CoA + Acetyl-CoA <=> CoA + 3-Oxotetradecanoyl-CoA (R03858, EC 2.3.1.16). Catalysed by acetyl-CoA acyltransferase 2: yip2.
- 3-Oxododecanoyl-CoA <=> Decanoyl-CoA + Acetyl-CoA. Decanoyl-CoA + Acetyl-CoA <=> CoA + 3-Oxododecanoyl-CoA (R04742, EC 2.3.1.16). Catalysed by acetyl-CoA acyltransferase 2: yip2.
- 3-Oxodecanoyl-CoA <=> Octanoyl-CoA + Acetyl-CoA. Octanoyl-CoA + Acetyl-CoA <=> CoA + 3-Oxodecanoyl-CoA (R03778, EC 2.3.1.16). Catalysed by acetyl-CoA acyltransferase 2: yip2.
- 3-Oxooctanoyl-CoA <=> Hexanoyl-CoA + Acetyl-CoA. Hexanoyl-CoA + Acetyl-CoA <=> CoA + 3-Oxooctanoyl-CoA (R04747, EC 2.3.1.16). Catalysed by acetyl-CoA acyltransferase 2: yip2.
- 3-Oxohexanoyl-CoA <=> Butanoyl-CoA + Acetyl-CoA. Acetyl-CoA + Butanoyl-CoA <=> CoA + 3-Oxohexanoyl-CoA (R01177, EC 2.3.1.16). Catalysed by acetyl-CoA acyltransferase 2: yip2.
- Acetoacetyl-CoA <=> Acetyl-CoA. 2 Acetyl-CoA <=> CoA + Acetoacetyl-CoA (R00238, EC 2.3.1.16). Catalysed by acetyl-CoA acyltransferase 2: yip2.
- Aldehyde <=> Fatty acid. Aldehyde + NAD+ + H2O <=> Fatty acid + NADH + H+ (R00631, EC 1.2.1.3). Catalysed by aldehyde dehydrogenase family 9 member A1: 130703588.

The pathway described above: Fatty acid degradation - Daphnia carinata
KEGG pathway dcar00071
Class: Metabolism > Lipid metabolism
